Methylglyoxal degradation in Erysiphe pulchra

Class: Secondary metabolite metabolism. Proteins placed by automatic annotation (unreviewed entries).

Sub-pathway: (R)-lactate from methylglyoxal
Step 1 of 2: lactoylglutathione lyase (EC 4.4.1.5). Genes: EPUL_005072 (A0A2S4PK00)
  (R)-S-lactoylglutathione = methylglyoxal + glutathione [RHEA:19069]
Step 2 of 2: hydroxyacylglutathione hydrolase (EC 3.1.2.6). Genes: EPUL_002429 (A0A2S4PUQ9)
  an S-(2-hydroxyacyl)glutathione + H2O = a 2-hydroxy carboxylate + glutathione + H(+) [RHEA:21864]
